Organism: Dickeya poaceiphila. Proteins placed by automatic annotation (unreviewed entries).

Sub-pathway: sn-glycerol 3-phosphate from glycerol
Step 1 of 1: glycerol kinase (EC 2.7.1.30). Genes: glpK (Dpoa569_0000183, A0A5B8I0M8)
  glycerol + ATP = sn-glycerol 3-phosphate + ADP + H(+) [RHEA:21644]

Sub-pathway: glycerone phosphate from sn-glycerol 3-phosphate (anaerobic route)
Step 1 of 1: glycerol-3-phosphate dehydrogenase (EC 1.1.5.3). Genes: glpB (Dpoa569_0000326, A0A5B8I1B6), glpA (Dpoa569_0000325, A0A5B8I681)
  a quinone + sn-glycerol 3-phosphate = dihydroxyacetone phosphate + a quinol [RHEA:18977]

Pathway: glycerol degradation via glycerol kinase pathway (polyol metabolism) in Dickeya poaceiphila.
